A KEGG organism pathway
Organism: Bathymodiolus thermophilus thioautotrophic gill symbiont (Prokaryotes > Bacteria > other Gammaproteobacteria > unclassified Gammaproteobacteria)
Derived from the reference map by orthology, which does not show that the pathway is active here.

Reaction sequence 1:
1. Pyruvate + Thiamin diphosphate => 2-(alpha-Hydroxyethyl)thiamine diphosphate. Pyruvate + Thiamin diphosphate <=> 2-(alpha-Hydroxyethyl)thiamine diphosphate + CO2 (R00014, EC 1.2.4.1). Catalysed by pyruvate dehydrogenase E1 component: MS2017_0896.
2. 2-(alpha-Hydroxyethyl)thiamine diphosphate + Enzyme N6-(lipoyl)lysine <=> [Dihydrolipoyllysine-residue acetyltransferase] S-acetyldihydrolipoyllysine + Thiamin diphosphate (R03270, EC 1.2.4.1). Catalysed by pyruvate dehydrogenase E1 component: MS2017_0896.
3. [Dihydrolipoyllysine-residue acetyltransferase] S-acetyldihydrolipoyllysine <=> Acetyl-CoA + Enzyme N6-(dihydrolipoyl)lysine. Acetyl-CoA + Enzyme N6-(dihydrolipoyl)lysine <=> CoA + [Dihydrolipoyllysine-residue acetyltransferase] S-acetyldihydrolipoyllysine (R02569, EC 2.3.1.12). Catalysed by pyruvate dehydrogenase E2 component (dihydrolipoyllysine-residue acetyltransferase): MS2017_0235.
  Alternative to steps 1-3: Pyruvate => Acetyl-CoA. Pyruvate + CoA + NAD+ <=> Acetyl-CoA + CO2 + NADH + H+ (R00209, EC 1.2.1.104). Catalysed by pyruvate dehydrogenase E1 component: MS2017_0896; dihydrolipoyl dehydrogenase: MS2017_0234; pyruvate dehydrogenase E2 component (dihydrolipoyllysine-residue acetyltransferase): MS2017_0235.
4. Enzyme N6-(dihydrolipoyl)lysine <=> Enzyme N6-(lipoyl)lysine. Enzyme N6-(dihydrolipoyl)lysine + NAD+ <=> Enzyme N6-(lipoyl)lysine + NADH + H+ (R07618, EC 1.8.1.4). Catalysed by dihydrolipoyl dehydrogenase: MS2017_0234.

Further reactions:
  (S)-Malate <=> Pyruvate + CO2. (S)-Malate + NADP+ <=> Pyruvate + CO2 + NADPH + H+ (R00216, EC 1.1.1.40). Catalysed by malate dehydrogenase (oxaloacetate-decarboxylating)(NADP+): MS2017_0447.
  Phosphoenolpyruvate => Pyruvate. ATP + Pyruvate <=> ADP + Phosphoenolpyruvate (R00200, EC 2.7.1.40). Catalysed by pyruvate kinase: MS2017_2087.
  Acetate <=> Acetyl adenylate. ATP + Acetate <=> Diphosphate + Acetyl adenylate (R00316, EC 6.2.1.1). Catalysed by acetyl-CoA synthetase: MS2017_1425.
  Acetyl adenylate <=> Acetyl-CoA. Acetyl adenylate + CoA <=> AMP + Acetyl-CoA (R00236, EC 6.2.1.1). Catalysed by acetyl-CoA synthetase: MS2017_1425.
  Acetyl-CoA => Malonyl-CoA. ATP + Acetyl-CoA + HCO3- <=> ADP + Orthophosphate + Malonyl-CoA (R00742, EC 6.4.1.2). Catalysed by acetyl-CoA carboxylase, biotin carboxylase subunit: MS2017_0104; acetyl-CoA carboxylase carboxyl transferase subunit alpha: MS2017_1953; acetyl-CoA carboxylase carboxyl transferase subunit beta: MS2017_2177; acetyl-CoA carboxylase biotin carboxyl carrier protein: MS2017_0103.
  Acetyl-CoA => alpha-Isopropylmalate. alpha-Isopropylmalate + CoA <=> Acetyl-CoA + 3-Methyl-2-oxobutanoic acid + H2O (R01213, EC 2.3.3.13). Catalysed by 2-isopropylmalate synthase: MS2017_0876.
  Phosphoenolpyruvate => Pyruvate. Nucleoside triphosphate + Pyruvate <=> NDP + Phosphoenolpyruvate (R02320, EC 2.7.1.40). Catalysed by pyruvate kinase: MS2017_2087.
  Oxaloacetate => Pyruvate. Oxaloacetate + 2 Sodium cation <=> Pyruvate + CO2 + 2 Sodium cation (R12212, EC 7.2.4.2). Catalysed by oxaloacetate decarboxylase (Na+ extruding) subunit alpha: MS2017_1726; oxaloacetate decarboxylase (Na+ extruding) subunit gamma: MS2017_1727; carboxybiotin decarboxylase: MS2017_1725.
  (S)-Malate <=> Fumarate. (S)-Malate <=> Fumarate + H2O (R01082, EC 4.2.1.2). Catalysed by fumarate hydratase, class I: MS2017_0490.
  (R)-S-Lactoylglutathione <=> Methylglyoxal. (R)-S-Lactoylglutathione <=> Glutathione + Methylglyoxal (R02530, EC 4.4.1.5). Catalysed by lactoylglutathione lyase: MS2017_0841.

Compounds on the reference map, across all species:
Pyruvate; Acetyl-CoA; Acetate; Oxaloacetate; Succinate; Formate; Thiamin diphosphate; Phosphoenolpyruvate; Malonyl-CoA; Acetaldehyde; Fumarate; (S)-Malate; (S)-Lactate; Acetyl phosphate; (R)-Lactate; Acetoacetyl-CoA; (S)-Lactaldehyde; Ethanol; Methylglyoxal; (R)-Lactaldehyde; (R)-2-Hydroxybutane-1,2,4-tricarboxylate; (R)-2-Ethylmalate; alpha-Isopropylmalate; Acetylenedicarboxylate; (R)-S-Lactoylglutathione; 2-Hydroxyethylenedicarboxylate; 2-(alpha-Hydroxyethyl)thiamine diphosphate; Acetyl adenylate; 2-Propylmalate; Enzyme N6-(lipoyl)lysine; Enzyme N6-(dihydrolipoyl)lysine; [Dihydrolipoyllysine-residue acetyltransferase] S-acetyldihydrolipoyllysine

This pathway is Pyruvate metabolism - Bathymodiolus thermophilus thioautotrophic gill symbiont.
KEGG pathway bthg00620
Class: Metabolism > Carbohydrate metabolism

Modules complete in this genome:
  Pyruvate oxidation, pyruvate => acetyl-CoA (M00307)

Related pathways:
  Glycolysis / Gluconeogenesis; Citrate cycle (TCA cycle); Fatty acid biosynthesis; Alanine, aspartate and glutamate metabolism; Glycine, serine and threonine metabolism; Valine, leucine and isoleucine biosynthesis; Lysine biosynthesis; Glyoxylate and dicarboxylate metabolism; Propanoate metabolism; Butanoate metabolism; Nicotinate and nicotinamide metabolism
